Organism: Setaria viridis
Source: MapMan bin assignment (PLAZA 5.0)

Genes assigned to this bin (1):
- LOC117850550 (uncharacterized LOC117850550)

MapMan bin: Protein biosynthesis > mRNA quality control > NGD No-Go Decay > Ribosome-associated Quality Control (RQC) complex > component RQC2
Identifier: 17.3.3.2.3
Parent bin: Protein biosynthesis > mRNA quality control > NGD No-Go Decay > Ribosome-associated Quality Control (RQC) complex
